Organism: Solemya elarraichensis gill symbiont. Proteins placed by automatic annotation (unreviewed entries).

Sub-pathway: L-homoserine from L-aspartate
Step 1 of 3: aspartate kinase (EC 2.7.2.4). Genes: BOW52_04735 (A0A1T2L866)
  L-aspartate + ATP = 4-phospho-L-aspartate + ADP [RHEA:23776]
Step 3 of 3: homoserine dehydrogenase (EC 1.1.1.3). Genes: BOW52_02530 (A0A1T2LBT9)
  L-homoserine + NAD(+) = L-aspartate 4-semialdehyde + NADH + H(+) [RHEA:15757]

Sub-pathway: O-succinyl-L-homoserine from L-homoserine
Step 1 of 1: homoserine O-succinyltransferase (EC 2.3.1.46). Genes: metAS (BOW52_09480, A0A1T2KYZ1)
  L-homoserine + succinyl-CoA = O-succinyl-L-homoserine + CoA [RHEA:22008]

Sub-pathway: L-homocysteine from O-succinyl-L-homoserine
Step 1 of 1. Genes: metZ (BOW52_03870, A0A1T2LAJ7)
  O-succinyl-L-homoserine + hydrogen sulfide = L-homocysteine + succinate [RHEA:27826]

Pathway: L-methionine biosynthesis via de novo pathway (amino-acid biosynthesis) in Solemya elarraichensis gill symbiont.
